One subsystem of EMBL GEMs Herbaspirillum hiltneri N3, a genome-scale metabolic model of Herbaspirillum hiltneri N3: 5 reactions and 6 genes.
The model file names no subsystems; reactions are grouped by the subsystem or pathway that their identifiers have in BiGG, VMH, KEGG or MetaCyc, so a group may be only a fragment of its pathway.

reaction | equation | compartment | EC | gene rule | PMID
4 Hydroxyphenylpyruvateoxygen oxidoreductase | 3-(4-Hydroxyphenyl)pyruvate + O2 => CO2 + Homogentisate | cytosol | 1.13.11.27 | WP_053198446.1 | -
Homogentisateoxygen 1 2 oxidoreductase  decyclizing | O2 + Homogentisate => H+ + 4 Maleylacetoacetate | cytosol | 1.13.11.5 | WP_053196400.1 | -
Maleylacetoacetate isomerase | 4 Maleylacetoacetate => 4 Fumarylacetoacetate | cytosol | 5.2.1.2 | WP_053196404.1 | -
Fumarylacetoacetase | H2O + 4 Fumarylacetoacetate => Acetoacetate + Fumarate + H+ | cytosol | 3.7.1.2 | WP_053196402.1 | -
2-hydroxyhepta-2,4-diene-1,7-dioate isomerase | 2-Hydroxyhepta-2-4-dienedioate <=> 2-Oxohept-3-ene-1,7-dioate | cytosol | - | WP_053195623.1 or WP_053196195.1 | -

Genes: WP_053198446.1, WP_053196402.1, WP_053196400.1, WP_053195623.1, WP_053196195.1, WP_053196404.1

Subsystem: Tyrosine metabolism